Pyrimidine metabolism in Clostridium tepidum IEH 97212
Subsystem of EMBL GEMs Clostridium tepidum IEH 97212, a genome-scale metabolic model of Clostridium tepidum IEH 97212. It holds 4 reactions and 4 genes.
The model file names no subsystems; reactions are grouped by the subsystem or pathway that their identifiers have in BiGG, VMH, KEGG or MetaCyc, so a group may be only a fragment of its pathway.

1. DCMP deaminase, EC 3.5.4.12
   DCMP + H+ + H2O ⇌ DUMP + Ammonium  (cytosol)
   Genes: WP_078023366.1

2. Pyrimidine-nucleoside phosphorylase (cytosine), EC 2.4.2.2
   Cytosine + Alpha-D-Ribose 1-phosphate → Cytidine + Phosphate  (cytosol)
   Genes: WP_078022791.1

3. ITP:cytidine 5'-phosphotransferase, EC 2.7.1.48
   Cytidine + ITP → CMP + H+ + IDP  (cytosol)
   Genes: WP_078022490.1

4. Uridine kinase (ITP:Uridine), EC 2.7.1.48
   ITP + Uridine → H+ + IDP + UMP  (cytosol)
   Genes: WP_078022490.1 or WP_078023463.1